EMBL GEMs Spiroplasma chrysopicola DF 1: Butanoate metabolism
Organism: Spiroplasma chrysopicola DF 1
3 reactions and 1 gene.
The model file names no subsystems; reactions are grouped by the subsystem or pathway that their identifiers have in BiGG, VMH, KEGG or MetaCyc, so a group may be only a fragment of its pathway.

- ATP + Butyrate (n-C4:0) => ADP + Butanoyl phosphate in the cytosol. Butyrate kinase (EC 2.7.2.7), no gene assigned.
- Butanoyl-CoA + Phosphate <=> Coenzyme A + Butanoyl phosphate in the cytosol. Phosphate butyryltransferase (EC 2.3.1.19), encoded by WP_041611889.1.
- CO2 + H2O <=> H+ + Bicarbonate in the cytosol. HCO3 equilibration reaction (EC 4.2.1.1), spontaneous (no gene).